Organism: Candidatus Giovannonibacteria bacterium, genome GCA_016432405.1 (Other_Bacteria); 1 of 8 orthologous groups of one pathway present.

- UbiE, Ubiquinone/menaquinone biosynthesis C-methylase UbiE/MenG (COG2226): HYW15_01150 (QQG42800.1, 177 aa), HYW15_01555 (QQG42875.1, 222 aa), HYW15_01590 (QQG42882.1, 549 aa), HYW15_03690 (QQG42574.1, 264 aa)
Not found in this genome: CypX (COG2124), BioW (COG1424), BioF (COG0156), BioA (COG0161), BioD (COG0132), BioB (COG0502), BirA2 (COG0340)

Pathway or system: Biotin biosynthesis.
